Ligand: APOC3
Organism: Pan troglodytes

Receptors in cell-cell communication lists:
LDLR: listed by ConnectomeDB2025; inferred from the human pair; PMID 27400128
LRP1: listed by ConnectomeDB2025; inferred from the human pair; PMID 27400128